Glycine, serine, alanine, and threonine metabolism in Variovorax soli NBRC 106424
Subsystem of EMBL GEMs Variovorax soli NBRC 106424, a genome-scale metabolic model of Variovorax soli NBRC 106424. It holds 3 reactions and 3 genes.
The model file names no subsystems; reactions are grouped by the subsystem or pathway that their identifiers have in BiGG, VMH, KEGG or MetaCyc, so a group may be only a fragment of its pathway.

1. HSDx, EC 1.1.1.3
   L-Homoserine + NAD+ ⇌ L-Aspartate 4-semialdehyde + H+ + NADH  (cytosol)
   Genes: WP_068643145.1

2. L-allo-Threonine Aldolase (THRA2i), EC 4.1.2.5
   L-Allo-threonine → Acetaldehyde + Glycine  (cytosol)
   Genes: WP_068644320.1 or WP_068644817.1

3. Threonine aldolase (THRAi), EC 4.1.2.5
   L-Threonine → Acetaldehyde + Glycine  (cytosol)
   Genes: WP_068644817.1

Genes: WP_068643145.1, WP_068644320.1, WP_068644817.1